MapMan bin: Photosynthesis > calvin cycle > ribulose-1,5-bisphosphat carboxylase/oxygenase (RuBisCo) activity > RuBisCo regulation > xylulose-1,5-bisphosphate phosphatase (CbbY)
Species: Lonicera japonica
Database: MapMan bin assignment (PLAZA 5.0)
Identifier: 1.2.1.3.3
Parent bin: Photosynthesis > calvin cycle > ribulose-1,5-bisphosphat carboxylase/oxygenase (RuBisCo) activity > RuBisCo regulation

Genes assigned to this bin (1):
- Lj5A101T102
